# Pinene, camphor and geraniol degradation - Glaesserella parasuis SH0165
KEGG pathway hap00907
Organism: Glaesserella parasuis SH0165 (Prokaryotes > Bacteria > other Gammaproteobacteria > Glaesserella)
Projected from a reference pathway through KEGG orthologs, so not all of it need apply to this organism.
Class: Metabolism > Metabolism of terpenoids and polyketides

## Reactions
* 7-Methyl-3-oxo-6-octenoyl-CoA => 5-Methylhex-4-enoyl-CoA. 7-Methyl-3-oxo-6-octenoyl-CoA + CoA <=> 5-Methylhex-4-enoyl-CoA + Acetyl-CoA (R08091, EC 2.3.1.16). Catalysed by acetyl-CoA acyltransferase: fadI (HAPS_0677).
* (2E)-5-Methylhexa-2,4-dienoyl-CoA => 3-Hydroxy-5-methylhex-4-enoyl-CoA. (2E)-5-Methylhexa-2,4-dienoyl-CoA + H2O <=> 3-Hydroxy-5-methylhex-4-enoyl-CoA (R08093, EC 4.2.1.17). Catalysed by 3-hydroxyacyl-CoA dehydrogenase / enoyl-CoA hydratase / 3-hydroxybutyryl-CoA epimerase: fadJ (HAPS_0676).
* 3-Hydroxy-5-methylhex-4-enoyl-CoA => 5-Methyl-3-oxo-4-hexenoyl-CoA. 3-Hydroxy-5-methylhex-4-enoyl-CoA + NAD+ <=> 5-Methyl-3-oxo-4-hexenoyl-CoA + NADH + H+ (R08094, EC 1.1.1.35). Catalysed by 3-hydroxyacyl-CoA dehydrogenase / enoyl-CoA hydratase / 3-hydroxybutyryl-CoA epimerase: fadJ.
* 5-Methyl-3-oxo-4-hexenoyl-CoA => 3-Methylcrotonyl-CoA. 5-Methyl-3-oxo-4-hexenoyl-CoA + CoA <=> 3-Methylcrotonyl-CoA + Acetyl-CoA (R08095, EC 2.3.1.16). Catalysed by acetyl-CoA acyltransferase: fadI.
* cis-2-Methyl-5-isopropylhexa-2,5-dienoyl-CoA => 3-Hydroxy-2,6-dimethyl-5-methylene-heptanoyl-CoA. cis-2-Methyl-5-isopropylhexa-2,5-dienoyl-CoA + H2O <=> 3-Hydroxy-2,6-dimethyl-5-methylene-heptanoyl-CoA (R06411, EC 4.2.1.17). Catalysed by 3-hydroxyacyl-CoA dehydrogenase / enoyl-CoA hydratase / 3-hydroxybutyryl-CoA epimerase: fadJ.
* trans-2-Methyl-5-isopropylhexa-2,5-dienoyl-CoA => 3-Hydroxy-2,6-dimethyl-5-methylene-heptanoyl-CoA. trans-2-Methyl-5-isopropylhexa-2,5-dienoyl-CoA + H2O <=> 3-Hydroxy-2,6-dimethyl-5-methylene-heptanoyl-CoA (R06412, EC 4.2.1.17). Catalysed by 3-hydroxyacyl-CoA dehydrogenase / enoyl-CoA hydratase / 3-hydroxybutyryl-CoA epimerase: fadJ.
